Organism: Carpinus fangiana
Source: MapMan bin assignment (PLAZA 5.0)

EXO9 core (12):
Cfa011300, Cfa013314, Cfa022832, Cfa006318, Cfa006454, Cfa025943, Cfa009809, Cfa024128, Cfa021633, Cfa016818, Cfa006082, Cfa025641

Associated co-factor activities (19):
Cfa020594, Cfa014669, Cfa007379, Cfa008054, Cfa022030, Cfa026548, Cfa007098, Cfa018423, Cfa005516, Cfa024412, Cfa013486, Cfa011634, Cfa003042, Cfa013259, Cfa017696, Cfa020741, Cfa007960, Cfa024479, Cfa022114

MapMan bin: RNA processing > RNA surveillance > exosome complex
Identifier: 16.4.1
Parent bin: RNA processing > RNA surveillance
Child terms with annotated genes: RNA processing > RNA surveillance > exosome complex > EXO9 core complex (12); RNA processing > RNA surveillance > exosome complex > associated co-factor activities (19)
